Organism: Oricola cellulosilytica. Proteins placed by automatic annotation (unreviewed entries).

Other members. Genes: efp (E0D97_17240, A0A4R0P3N3)

Pathway: polypeptide chain elongation (protein biosynthesis) in Oricola cellulosilytica.
